Pathogenic Escherichia coli infection - Cronobacter condimenti
KEGG pathway ccon05130
Organism: Cronobacter condimenti (Prokaryotes > Bacteria > Enterobacteria > Cronobacter)
The steps and any description are KEGG's general ones. This genome's genes are matched to them by orthology.
Class: Human Diseases > Infectious disease: bacterial

Enteropathogenic E. coli (EPEC) and enterohemorrhagic E. coli (EHEC) are closely related pathogenic strains of Escherichia coli. The hallmark of EPEC/EHEC infections is induction of attaching and effacing (A/E) lesions that damage intestinal epithelial cells. The capacity to form A/E lesions is encoded mainly by the locus of enterocyte effacement (LEE) pathogenicity island. Tir, Map, EspF, EspG are known LEE-encoded effector proteins secreted via the type III secretion system, which is also LEE-encoded, into the host cell. EPEC and EHEC Tir's link the extracellular bacterium to the cell cytoskeleton. Map and EspF are involved in mitochondrion membrane permeabilization. EspG interacts with tubulins and stimulates microtubule destabilization. LEE-encoded adhesin or intimin (Eae) is exported via the general secretory pathway to the periplasm, where it is inserted into the outer membrane. In addition to Tir, two potential host cell-carried intimin receptors, beta1 integrin (ITGB1) and nucleolin (NCL), have so far been identified. The distinguishing feature of EHEC is the elaboration of Shiga-like toxin (Stx). Stx cleaves ribosomal RNA, thereby disrupting protein synthesis and killing the intoxicated epithelial or endothelial cells.

Genes
- AFK62_04475: glyceraldehyde-3-phosphate dehydrogenase [K00134; EC 1.2.1.12]
- AFK62_08235: glyceraldehyde-3-phosphate dehydrogenase [K00134; EC 1.2.1.12]
